GMP biosynthesis in Franconibacter pulveris

Class: Purine metabolism. Proteins placed by automatic annotation (unreviewed entries).

Sub-pathway: GMP from XMP (L-Gln route)
Step 1 of 1: GMP synthase (glutamine-hydrolyzing) (EC 6.3.5.2). Genes: guaA (ACH50_18680, A0A0J8VL94)
  XMP + L-glutamine + ATP + H2O = GMP + L-glutamate + AMP + diphosphate + 2 H(+) [RHEA:11680]
